Vesicle trafficking > post-Golgi trafficking > vesicle tethering > RAB-GTPase activities > E-class RAB GTPase
Solanum tuberosum, MapMan bin assignment (PLAZA 5.0)

Identifier: 22.3.4.1.5
Parent bin: Vesicle trafficking > post-Golgi trafficking > vesicle tethering > RAB-GTPase activities

Genes assigned to this bin (5):
LOC102582485, LOC102587980, LOC102591326, LOC102598502, LOC102605529
